L-cysteine biosynthesis in Rhagologus leucostigma

Class: Amino-acid biosynthesis. Proteins placed by automatic annotation (unreviewed entries).

Sub-pathway: L-cysteine from L-homocysteine and L-serine
Step 1 of 2: cystathionine beta-synthase (EC 4.2.1.22). Genes: Cbs_3 (RHALEU_R05206, A0A7K8BNN7)
  L-homocysteine + L-serine = L,L-cystathionine + H2O [RHEA:10112]
Step 2 of 2: cystathionine gamma-lyase (EC 4.4.1.1); homocysteine desulfhydrase (EC 4.4.1.2). Genes: Cth (RHALEU_R14461, A0A7K8C519)
  L,L-cystathionine + H2O = 2-oxobutanoate + L-cysteine + NH4(+) [RHEA:14005]
  L-cysteine + H2O = hydrogen sulfide + pyruvate + NH4(+) + H(+) [RHEA:24931]
  L-homocysteine + H2O = 2-oxobutanoate + hydrogen sulfide + NH4(+) + H(+) [RHEA:14501]
  L-homoserine = 2-oxobutanoate + NH4(+) [RHEA:24923]
  L-selenocystathionine + H2O = L-selenocysteine + 2-oxobutanoate + NH4(+) [RHEA:31151]
